DUMP biosynthesis in Amphiplicatus metriothermophilus

Class: Pyrimidine metabolism. Proteins placed by automatic annotation (unreviewed entries).

Sub-pathway: dUMP from dCTP (dUTP route)
Step 2 of 2: dUTP diphosphatase (EC 3.6.1.23). Genes: dut (SAMN06297382_0618, A0A239PJY0)
  dUTP + H2O = dUMP + diphosphate + H(+) [RHEA:10248]
